L-arginine biosynthesis in Saccharomyces kudriavzevii IFO 1802

Class: Amino-acid biosynthesis. Proteins placed by automatic annotation (unreviewed entries).

Sub-pathway: L-arginine from L-ornithine and carbamoyl phosphate
Step 3 of 3: argininosuccinate lyase (EC 4.3.2.1). Genes: YHR018C (SKUD_206702, J6EHV5)
  2-(N(omega)-L-arginino)succinate = fumarate + L-arginine [RHEA:24020]

Not placed at a step:
Other members. Genes: YOL058W (SKUD_140202, J5PK55), YER069W (SKUD_184302, J6EFA4)
